Cell wall organisation > pectin
Dioscorea dumetorum, MapMan bin assignment (PLAZA 5.0)

Identifier: 21.3
Parent bin: Cell wall organisation
Child terms with annotated genes: Cell wall organisation > pectin > homogalacturonan (72); Cell wall organisation > pectin > rhamnogalacturonan I (47); Cell wall organisation > pectin > rhamnogalacturonan II (8); Cell wall organisation > pectin > xylogalacturonan (3); Cell wall organisation > pectin > modification and degradation (46)

Cell wall organisation > pectin > homogalacturonan (72):
- DDU002G0367
- DDU900G0014
- DDU479G0269
- DDU855G0015
- DDU539G0098
- DDU272G0115
- DDU550G0056
- DDU857G0005
- DDU274G0048
- DDU801G0355
- DDU049G0208
- DDU260G0013
- DDU314G0162
- DDU755G0008
- DDU440G0168
- DDU176G0003
- DDU059G0027
- DDU613G0177
- DDU256G0385
- DDU524G0239
- DDU272G0239
- DDU479G0002
- DDU440G0097
- DDU693G0003
- DDU556G0250
- DDU256G0723
- DDU245G0010
- DDU049G0258
- DDU283G0011
- DDU550G0209
- DDU272G0003
- DDU539G0010
- DDU585G0009
- DDU440G0154
- DDU539G0038
- DDU521G0433
- DDU593G0014
- DDU751G0008
- DDU169G0003
- DDU524G0345
- DDU550G0332
- DDU550G0793
- DDU431G0013
- DDU526G0059
- DDU857G0001
- DDU059G0116
- DDU051G0006
- DDU241G0014
- DDU469G0100
- DDU780G0017
- DDU171G0025
- DDU319G0009
- DDU467G0002
- DDU526G0152
- DDU748G0023
- DDU102G0155
- DDU118G0002
- DDU002G0638
- DDU550G0579
- DDU240G0001
- DDU539G0036
- DDU524G0426
- DDU855G0017
- DDU254G0001
- DDU613G0046
- DDU526G0101
- DDU440G0062
- DDU771G0013
- DDU539G0066
- DDU027G0138
- DDU693G0097
- DDU602G0045

Cell wall organisation > pectin > rhamnogalacturonan I (47):
DDU521G0409, DDU707G0019, DDU914G0262, DDU565G0063, DDU198G0004, DDU274G0076, DDU876G0011, DDU235G0017, DDU047G0024, DDU293G0004, DDU613G0321, DDU274G0147, DDU190G0011, DDU486G0042, DDU526G0105, DDU272G0266, DDU115G0041, DDU059G0375, DDU196G0012, DDU822G0001, DDU469G0120, DDU049G0079, DDU750G0013, DDU033G0008, DDU314G0491,
DDU272G0503, DDU059G0090, DDU315G0019, DDU637G0104, DDU693G0539, DDU228G0013, DDU314G0343, DDU376G0020, DDU766G0005, DDU245G0015, DDU407G0576, DDU506G0152, DDU246G0009, DDU272G0349, DDU457G0007, DDU256G0092, DDU202G0018, DDU215G0013, DDU473G0116, DDU479G0052, DDU049G0542, DDU550G0335

Cell wall organisation > pectin > rhamnogalacturonan II (8):
- DDU029G0011
- DDU115G0050
- DDU314G0125
- DDU477G0167
- DDU506G0002
- DDU721G0041
- DDU739G0222
- DDU786G0007

Cell wall organisation > pectin > xylogalacturonan (3):
DDU500G0203, DDU500G0315, DDU565G0042

Cell wall organisation > pectin > modification and degradation (46):
DDU150G0013, DDU756G0014, DDU002G0662, DDU914G0257, DDU059G0385, DDU440G0036, DDU642G0019, DDU801G0463, DDU604G0004, DDU009G0056, DDU642G0018, DDU642G0008, DDU556G1156, DDU790G0001, DDU407G0714, DDU556G0308, DDU897G0012, DDU739G0234, DDU479G0017, DDU319G0017, DDU341G0003, DDU521G0133, DDU256G0178, DDU718G0005, DDU613G0330,
DDU624G0040, DDU689G0507, DDU256G0419, DDU009G0066, DDU027G0042, DDU256G0256, DDU403G0014, DDU914G0271, DDU388G0003, DDU900G0015, DDU256G0332, DDU002G0449, DDU010G0003, DDU009G0038, DDU027G0150, DDU556G1072, DDU407G0084, DDU556G0704, DDU440G0019, DDU272G0176, DDU272G0032
